L-kynurenine degradation in Burkholderia pseudomallei 1026b

Class: Amino-acid degradation. Proteins placed by automatic annotation (unreviewed entries).

Sub-pathway: L-alanine and anthranilate from L-kynurenine
Step 1 of 1: kynureninase (EC 3.7.1.3). Genes: kynU (BP1026B_I2701, A0A0H3HMV6)
  3-hydroxy-L-kynurenine + H2O = 3-hydroxyanthranilate + L-alanine + H(+) [RHEA:25143]
  L-kynurenine + H2O = anthranilate + L-alanine + H(+) [RHEA:16813]
